Path2Models BMID000000141184: Naphthalene degradation
Organism: Hyphomicrobium sp. (strain MC1)
8 reactions and 5 genes.
The model assigns no subsystems; reactions are grouped by the KEGG pathway of their KEGG reaction, so a group may be only a fragment of its pathway. Arrows are two-way because the pipeline did not curate directions.

- H(+) + NADH(2-) + 1-naphthaldehyde <=> (1-naphthyl)methanol + NAD(+) in the intracellular. 1-hydroxymethylnaphthalene:NAD+ oxidoreductase (EC 1.1.1.1), encoded by HYPMC_4040. KEGG R06917.
- H(+) + NADH(2-) + 2-naphthaldehyde <=> (2-naphthyl)methanol + NAD(+) in the intracellular. (2-naphthyl)methanol:NAD+ oxidoreductase (EC 1.1.1.1, 1.1.1.90), encoded by HYPMC_4040. KEGG R06927.
- 2 H(+) + NADH(2-) + salicylate <=> salicylaldehyde + H2O + NAD(+) in the intracellular. salicylaldehyde:NAD+ oxidoreductase (EC 1.2.1.-, 1.2.1.65), encoded by MetaCyc_GJ7O_3548_MONOMER. KEGG R02941.
- H2O + (3E)-4-(2-hydroxyphenyl)-2-oxobut-3-enoate <=> salicylaldehyde + pyruvate in the intracellular. (3E)-4-(2-hydroxyphenyl)-2-oxobut-3-enoate hydro-lyase (EC 4.1.2.45), no gene assigned. KEGG R05136.
- H(+) + NADH(2-) + naphthalene-1,2-diol <=> (1R,2S)-1,2-dihydronaphthalene-1,2-diol + NAD(+) in the intracellular. cis-1,2-dihydronaphthalene-1,2-diol:NAD+ 1,2-oxidoreductase (EC 1.3.1.29), encoded by MetaCyc_GJ7O_793_MONOMER. KEGG R04115.
- H(+) + NADH(2-) + naphthalene + dioxygen <=> (1R,2S)-1,2-dihydronaphthalene-1,2-diol + NAD(+) in the intracellular. naphthalene,NADH:oxygen oxidoreductase (1,2-hydroxylating) (EC 1.14.12.12), encoded by MetaCyc_GJ7O_1868_MONOMER. KEGG R02968.
- 2-hydroxychromene-2-carboxylate <=> (3E)-4-(2-hydroxyphenyl)-2-oxobut-3-enoate in the intracellular. 2-hydroxy-2H-chromene-2-carboxylate---(3E)-4-(2-hydroxyphenyl)-2-oxobut-3-enoate isomerase (EC 5.99.1.4), encoded by MetaCyc_GJ7O_4_MONOMER. KEGG R05137.
- H(+) + 2-hydroxychromene-2-carboxylate <=> dioxygen + naphthalene-1,2-diol in the intracellular. naphthalene-1,2-diol:oxygen oxidoreductase (EC 1.13.11.56), no gene assigned. KEGG R04117.